Biotin metabolism in Brevundimonas diminuta 470 4
Subsystem of AGORA2 Brevundimonas diminuta 470 4, a genome-scale metabolic model of Brevundimonas diminuta 470 4, version 2.01. It holds 14 reactions and 6 genes.

reaction | equation | compartment | EC | gene rule | PMID
biotin-[acetyl-CoA-carboxylase] ligase, irreversible | Biotinyl-5-AMP + Diphosphate → ATP + Biotin + H+ | cytosol | 6.2.1.11, 6.3.4.9, 6.3.4.10, 6.3.4.11, 6.3.4.15 | g.29103.CDS.181 | -
biotin-carboxyl-carrier-protein:carbon-dioxide ligase (ADP-forming) | Holocarboxylase (biotin covalent bound to Lys residue of apoC) + ATP + Bicarbonate → ADP + Carboxybiotin-carboxyl-carrier protein + H+ + phosphate | cytosol | - | unknown gene and g.29103.CDS.2970 and unknown gene and g.29103.CDS.2487 | -
Biotinidase (Biotin) | Biocytin + H2O → Biotin + L-lysine | cytosol | 3.5.1.12 | g.29103.CDS.2311 | -
Biotin synthase | S-Adenosyl-L-methionine + Dethiobiotin + Sulfur → Biotin + 5-Deoxyadenosine + H+ + L-methionine | cytosol | 2.8.1.6 | 1035191.3.1651.peg | -
Malonyl-CoA methyltransferase BioC | S-Adenosyl-L-methionine + Malonyl-CoA → S-Adenosyl-L-homocysteine + Malonyl-CoA methyl ester | cytosol | 2.1.1.197 | - | -
Malonyl-CoA condensation catalyzed by FabH | H+ + Malonyl-[acyl-carrier protein] + Malonyl-CoA methyl ester → 3-ketoglutaryl-ACP methyl ester + CO2 + CoA | cytosol | - | - | -
3-ketoacyl-ACP-reductase (FabG) | 3-ketoglutaryl-ACP methyl ester + H+ + NADPH → 3-hydroxyglutaryl-ACP methyl ester + NADP+ | cytosol | - | - | -
3-hydroxyacyl-ACP-dehydratase (FabZ) | 3-hydroxyglutaryl-ACP methyl ester → Enoylglutaryl-ACP methyl ester + H2O | cytosol | - | - | -
Enoyl-ACP-reductase (FabI) | Enoylglutaryl-ACP methyl ester + H+ + NADPH → Glutaryl-ACP methyl ester + NADP+ | cytosol | - | - | -
Glutaryl-ACP condensation catalyzed by FabB or FabF | Glutaryl-ACP methyl ester + H+ + Malonyl-[acyl-carrier protein] → 3-ketopimeloyl-ACP methyl ester + acyl carrier protein + CO2 | cytosol | - | - | -
3-ketoacyl-ACP-reductase (FabG) | 3-ketopimeloyl-ACP methyl ester + H+ + NADPH → 3-hydroxypimeloyl-ACP methyl ester + NADP+ | cytosol | - | - | -
3-hydroxyacyl-ACP-dehydratase (FabZ) | 3-hydroxypimeloyl-ACP methyl ester → Enoylpimeloyl-ACP methyl ester + H2O | cytosol | - | - | -
Enoyl-ACP-reductase (FabI) | Enoylpimeloyl-ACP methyl ester + H+ + NADPH → NADP+ + Pimeloyl-ACP methyl ester | cytosol | - | - | -
Cleavage of ester from pimeloyl-ACP methyl ester (BioH) | H2O + Pimeloyl-ACP methyl ester → H+ + methanol + Pimeloyl-ACP | cytosol | 3.1.1.85 | 1035191.3.2265_6.peg | -